Valine, leucine and isoleucine degradation - Aeromonas rivuli
KEGG pathway ariv00280
Organism: Aeromonas rivuli (Prokaryotes > Bacteria > other Gammaproteobacteria > Aeromonas)
Projected from a reference pathway through KEGG orthologs, so not all of it need apply to this organism.
Class: Metabolism > Amino acid metabolism

Leucine degradation, leucine => acetoacetate + acetyl-CoA (module M00036, complete in this genome):
(1) L-Leucine <=> 4-Methyl-2-oxopentanoate. L-Leucine + 2-Oxoglutarate <=> 4-Methyl-2-oxopentanoate + L-Glutamate (R01090, EC 2.6.1.42). Catalysed by branched-chain amino acid aminotransferase: KYK33_00570.
(2) 4-Methyl-2-oxopentanoate + Enzyme N6-(lipoyl)lysine => [Dihydrolipoyllysine-residue (2-methylpropanoyl)transferase] S-(3-methylbutanoyl)dihydrolipoyllysine. 4-Methyl-2-oxopentanoate + Thiamin diphosphate <=> 3-Methyl-1-hydroxybutyl-ThPP + CO2 (R07601, EC 1.2.4.4). Catalysed by 2-oxoisovalerate dehydrogenase E1 component subunit alpha: pdhA (KYK33_13375); 2-oxoisovalerate dehydrogenase E1 component subunit beta: KYK33_13370. Then: 3-Methyl-1-hydroxybutyl-ThPP + Enzyme N6-(lipoyl)lysine <=> [Dihydrolipoyllysine-residue (2-methylpropanoyl)transferase] S-(3-methylbutanoyl)dihydrolipoyllysine + Thiamin diphosphate (R07602, EC 1.2.4.4). Catalysed by 2-oxoisovalerate dehydrogenase E1 component subunit alpha: pdhA; 2-oxoisovalerate dehydrogenase E1 component subunit beta: KYK33_13370.
(3) [Dihydrolipoyllysine-residue (2-methylpropanoyl)transferase] S-(3-methylbutanoyl)dihydrolipoyllysine => 3-Methylbutanoyl-CoA + Enzyme N6-(dihydrolipoyl)lysine. 3-Methylbutanoyl-CoA + Enzyme N6-(dihydrolipoyl)lysine <=> CoA + [Dihydrolipoyllysine-residue (2-methylpropanoyl)transferase] S-(3-methylbutanoyl)dihydrolipoyllysine (R04097, EC 2.3.1.168). Catalysed by 2-oxoisovalerate dehydrogenase E2 component (dihydrolipoyl transacylase): KYK33_13365.
(4) Enzyme N6-(dihydrolipoyl)lysine => Enzyme N6-(lipoyl)lysine. Enzyme N6-(dihydrolipoyl)lysine + NAD+ <=> Enzyme N6-(lipoyl)lysine + NADH + H+ (R07618, EC 1.8.1.4). Catalysed by dihydrolipoyl dehydrogenase: lpdA (KYK33_02625).
(5) From the product of step 3: 3-Methylbutanoyl-CoA => 3-Methylcrotonyl-CoA. 3-Methylbutanoyl-CoA + FAD <=> 3-Methylcrotonyl-CoA + FADH2 (R04095, EC 1.3.8.4). Catalysed by isovaleryl-CoA dehydrogenase: KYK33_11435.
(6) 3-Methylcrotonyl-CoA => 3-Methylglutaconyl-CoA. ATP + 3-Methylcrotonyl-CoA + HCO3- <=> ADP + Orthophosphate + 3-Methylglutaconyl-CoA (R04138, EC 6.4.1.4). Catalysed by 3-methylcrotonyl-CoA carboxylase alpha subunit: KYK33_11450; 3-methylcrotonyl-CoA carboxylase beta subunit: KYK33_11440.
(7) 3-Methylglutaconyl-CoA <=> (S)-3-Hydroxy-3-methylglutaryl-CoA. (S)-3-Hydroxy-3-methylglutaryl-CoA <=> 3-Methylglutaconyl-CoA + H2O (R02085, EC 4.2.1.18). Catalysed by methylglutaconyl-CoA hydratase: KYK33_11445.
(8) (S)-3-Hydroxy-3-methylglutaryl-CoA => Acetoacetate. (S)-3-Hydroxy-3-methylglutaryl-CoA <=> Acetyl-CoA + Acetoacetate (R01360, EC 4.1.3.4). Catalysed by hydroxymethylglutaryl-CoA lyase: KYK33_11455.

Further reactions:
  3-Methyl-2-oxobutanoic acid + Thiamin diphosphate => 2-Methyl-1-hydroxypropyl-ThPP. 3-Methyl-2-oxobutanoic acid + Thiamin diphosphate <=> 2-Methyl-1-hydroxypropyl-ThPP + CO2 (R07599, EC 1.2.4.4). Catalysed by 2-oxoisovalerate dehydrogenase E1 component subunit alpha: pdhA; 2-oxoisovalerate dehydrogenase E1 component subunit beta: KYK33_13370.
  2-Methyl-1-hydroxypropyl-ThPP + Enzyme N6-(lipoyl)lysine <=> [Dihydrolipoyllysine-residue (2-methylpropanoyl)transferase] S-(2-methylpropanoyl)dihydrolipoyllysine + Thiamin diphosphate (R07600, EC 1.2.4.4). Catalysed by 2-oxoisovalerate dehydrogenase E1 component subunit alpha: pdhA; 2-oxoisovalerate dehydrogenase E1 component subunit beta: KYK33_13370.
  (S)-3-Methyl-2-oxopentanoic acid + Thiamin diphosphate => 2-Methyl-1-hydroxybutyl-ThPP. (S)-3-Methyl-2-oxopentanoic acid + Thiamin diphosphate <=> 2-Methyl-1-hydroxybutyl-ThPP + CO2 (R07603, EC 1.2.4.4). Catalysed by 2-oxoisovalerate dehydrogenase E1 component subunit alpha: pdhA; 2-oxoisovalerate dehydrogenase E1 component subunit beta: KYK33_13370.
  Enzyme N6-(lipoyl)lysine + 2-Methyl-1-hydroxybutyl-ThPP => [Dihydrolipoyllysine-residue (2-methylpropanoyl)transferase] S-(2-methylbutanoyl)dihydrolipoyllysine + Thiamin diphosphate. 2-Methyl-1-hydroxybutyl-ThPP + Enzyme N6-(lipoyl)lysine <=> [Dihydrolipoyllysine-residue (2-methylpropanoyl)transferase] S-(2-methylbutanoyl)dihydrolipoyllysine + Thiamin diphosphate (R07604, EC 1.2.4.4). Catalysed by 2-oxoisovalerate dehydrogenase E1 component subunit alpha: pdhA; 2-oxoisovalerate dehydrogenase E1 component subunit beta: KYK33_13370.
  [Dihydrolipoyllysine-residue (2-methylpropanoyl)transferase] S-(2-methylbutanoyl)dihydrolipoyllysine => (S)-2-Methylbutanoyl-CoA + Enzyme N6-(dihydrolipoyl)lysine. (S)-2-Methylbutanoyl-CoA + Enzyme N6-(dihydrolipoyl)lysine <=> CoA + [Dihydrolipoyllysine-residue (2-methylpropanoyl)transferase] S-(2-methylbutanoyl)dihydrolipoyllysine (R03174, EC 2.3.1.168). Catalysed by 2-oxoisovalerate dehydrogenase E2 component (dihydrolipoyl transacylase): KYK33_13365.
  2-Methylbut-2-enoyl-CoA => (2S,3S)-3-Hydroxy-2-methylbutanoyl-CoA. (2S,3S)-3-Hydroxy-2-methylbutanoyl-CoA <=> 2-Methylbut-2-enoyl-CoA + H2O (R04204, EC 4.2.1.17). Catalysed by 3-hydroxyacyl-CoA dehydrogenase / enoyl-CoA hydratase / 3-hydroxybutyryl-CoA epimerase: fadJ (KYK33_09270); 3-hydroxyacyl-CoA dehydrogenase / enoyl-CoA hydratase / 3-hydroxybutyryl-CoA epimerase / enoyl-CoA isomerase: fadB (KYK33_19725).
  (2S,3S)-3-Hydroxy-2-methylbutanoyl-CoA <=> 2-Methylacetoacetyl-CoA. (2S,3S)-3-Hydroxy-2-methylbutanoyl-CoA + NAD+ <=> 2-Methylacetoacetyl-CoA + NADH + H+ (R04203, EC 1.1.1.35). Catalysed by 3-hydroxyacyl-CoA dehydrogenase / enoyl-CoA hydratase / 3-hydroxybutyryl-CoA epimerase: fadJ; 3-hydroxyacyl-CoA dehydrogenase / enoyl-CoA hydratase / 3-hydroxybutyryl-CoA epimerase / enoyl-CoA isomerase: fadB.
  2-Methylacetoacetyl-CoA => Propanoyl-CoA + Acetyl-CoA. Propanoyl-CoA + Acetyl-CoA <=> CoA + 2-Methylacetoacetyl-CoA (R00927, EC 2.3.1.16). Catalysed by acetyl-CoA acyltransferase: fadI (KYK33_09265), fadA (KYK33_19730).
  Acetyl-CoA <=> Acetoacetyl-CoA. 2 Acetyl-CoA <=> CoA + Acetoacetyl-CoA (R00238, EC 2.3.1.16, 2.3.1.9). Catalysed by acetyl-CoA C-acetyltransferase: KYK33_09205; acetyl-CoA acyltransferase: fadI, fadA.
  [Dihydrolipoyllysine-residue (2-methylpropanoyl)transferase] S-(2-methylpropanoyl)dihydrolipoyllysine => 2-Methylpropanoyl-CoA + Enzyme N6-(dihydrolipoyl)lysine. 2-Methylpropanoyl-CoA + Enzyme N6-(dihydrolipoyl)lysine <=> CoA + [Dihydrolipoyllysine-residue (2-methylpropanoyl)transferase] S-(2-methylpropanoyl)dihydrolipoyllysine (R02662, EC 2.3.1.168). Catalysed by 2-oxoisovalerate dehydrogenase E2 component (dihydrolipoyl transacylase): KYK33_13365.
  2-Methylprop-2-enoyl-CoA => (S)-3-Hydroxyisobutyryl-CoA. 2-Methylprop-2-enoyl-CoA + H2O <=> (S)-3-Hydroxyisobutyryl-CoA (R04224, EC 4.2.1.17). Catalysed by 3-hydroxyacyl-CoA dehydrogenase / enoyl-CoA hydratase / 3-hydroxybutyryl-CoA epimerase: fadJ; 3-hydroxyacyl-CoA dehydrogenase / enoyl-CoA hydratase / 3-hydroxybutyryl-CoA epimerase / enoyl-CoA isomerase: fadB.
  (S)-3-Hydroxyisobutyrate <=> (S)-Methylmalonate semialdehyde. (S)-3-Hydroxyisobutyrate + NAD+ <=> (S)-Methylmalonate semialdehyde + NADH + H+ (R05066, EC 1.1.1.31). Catalysed by 3-hydroxyisobutyrate dehydrogenase: mmsB (KYK33_11410).
  3-Methylcrotonyl-CoA <=> 3-Hydroxyisovaleryl-CoA. 3-Hydroxyisovaleryl-CoA <=> 3-Methylcrotonyl-CoA + H2O (R04137, EC 4.2.1.17). Catalysed by 3-hydroxyacyl-CoA dehydrogenase / enoyl-CoA hydratase / 3-hydroxybutyryl-CoA epimerase: fadJ; 3-hydroxyacyl-CoA dehydrogenase / enoyl-CoA hydratase / 3-hydroxybutyryl-CoA epimerase / enoyl-CoA isomerase: fadB.
  Acetoacetate => Acetoacetyl-CoA. ATP + Acetoacetate + CoA <=> AMP + Diphosphate + Acetoacetyl-CoA (R01357, EC 6.2.1.16). Catalysed by acetoacetyl-CoA synthetase: KYK33_19720.
  L-Valine <=> 3-Methyl-2-oxobutanoic acid. L-Valine + 2-Oxoglutarate <=> 3-Methyl-2-oxobutanoic acid + L-Glutamate (R01214, EC 2.6.1.42). Catalysed by branched-chain amino acid aminotransferase: KYK33_00570.
  2-Methyl-3-oxopropanoate => Propanoyl-CoA. 2-Methyl-3-oxopropanoate + CoA + NAD+ <=> Propanoyl-CoA + CO2 + NADH + H+ (R00922, EC 1.2.1.27). Catalysed by malonate-semialdehyde dehydrogenase (acetylating) / methylmalonate-semialdehyde dehydrogenase: KYK33_00750, KYK33_11430.
  L-Isoleucine <=> (S)-3-Methyl-2-oxopentanoic acid. L-Isoleucine + 2-Oxoglutarate <=> (S)-3-Methyl-2-oxopentanoic acid + L-Glutamate (R02199, EC 2.6.1.42). Catalysed by branched-chain amino acid aminotransferase: KYK33_00570.
  L-3-Aminoisobutanoate <=> (S)-Methylmalonate semialdehyde. L-Alanine + (S)-Methylmalonate semialdehyde <=> Pyruvate + L-3-Aminoisobutanoate (R04187, EC 2.6.1.18). Catalysed by beta-alanine--pyruvate transaminase: KYK33_00745.
  L-3-Aminoisobutanoate <=> (S)-Methylmalonate semialdehyde. L-3-Aminoisobutanoate + 2-Oxoglutarate <=> (S)-Methylmalonate semialdehyde + L-Glutamate (R04188, EC 2.6.1.22). Catalysed by 4-aminobutyrate aminotransferase / (S)-3-amino-2-methylpropionate transaminase / 5-aminovalerate transaminase: gabT (KYK33_14215).

Modules complete in this genome:
  Leucine degradation, leucine => acetoacetate + acetyl-CoA (M00036)
